# Carbohydrate metabolism > sucrose metabolism > triose-phosphate translocation

Organism: Zea mays
Source: MapMan bin assignment (MapMan store resource 537)

Carbohydrate metabolism > sucrose metabolism > triose-phosphate translocation > triose phosphate:phosphate translocator (2):
LOC100501361, LOC542473

Identifier: 3.1.1
Parent bin: Carbohydrate metabolism > sucrose metabolism
Child terms with annotated genes: Carbohydrate metabolism > sucrose metabolism > triose-phosphate translocation > triose phosphate:phosphate translocator (2)
